Organism: Campylobacter armoricus. Proteins placed by automatic annotation (unreviewed entries).

Sub-pathway: dUMP from dCTP (dUTP route)
Step 1 of 2: dCTP deaminase (EC 3.5.4.13). Genes: dcd (CARM_1333, A0A7L5HZ33)
  dCTP + H2O + H(+) = dUTP + NH4(+) [RHEA:22680]

Pathway: dUMP biosynthesis (pyrimidine metabolism) in Campylobacter armoricus.
